MapMan bin: Protein biosynthesis > ribosome biogenesis > small ribosomal subunit (SSU) > SSU processome > pre-40S ribosomal subunit nuclear assembly > assembly factor (RRP5)
Species: Lotus japonicus
Database: MapMan bin assignment (PLAZA 5.0)
Identifier: 17.1.3.2.1.9
Parent bin: Protein biosynthesis > ribosome biogenesis > small ribosomal subunit (SSU) > SSU processome > pre-40S ribosomal subunit nuclear assembly

Genes assigned to this bin (1):
- Lj5g0006535
